Pathway: Pentose phosphate pathway - Malus sylvestris (European crab apple)
KEGG pathway msyl00030
Organism: Malus sylvestris (European crab apple) (Eukaryotes > Plants > Eudicots > Rose family)
Projected from a reference pathway through KEGG orthologs, so not all of it need apply to this organism.
Class: Metabolism > Carbohydrate metabolism

The pentose phosphate pathway is a process of glucose turnover that produces NADPH as reducing equivalents and pentoses as essential parts of nucleotides. There are two different phases in the pathway. One is irreversible oxidative phase in which glucose-6P is converted to ribulose-5P by oxidative decarboxylation, and NADPH is generated. The other is reversible non-oxidative phase in which phosphorylated sugars are interconverted to generate xylulose-5P, ribulose-5P, and ribose-5P. Phosphoribosyl pyrophosphate (PRPP) formed from ribose-5P is an activated compound used in the biosynthesis of histidine and purine/pyrimidine nucleotides. This pathway map also shows the Entner-Doudoroff pathway where 6-P-gluconate is dehydrated and then cleaved into pyruvate and glyceraldehyde-3P.

## Pentose phosphate pathway, oxidative phase, glucose-6P => ribulose-5P (module M00006, complete in this genome)
(1) beta-D-Glucose 6-phosphate => D-Glucono-1,5-lactone 6-phosphate. beta-D-Glucose 6-phosphate + NADP+ <=> D-Glucono-1,5-lactone 6-phosphate + NADPH + H+ (R02736, EC 1.1.1.363, 1.1.1.49). Catalysed by glucose-6-phosphate 1-dehydrogenase: 126582218, 126583306, 126597283, G6PD2 (126608687), 126612006, G6PD4 (126619383). Alternatively: beta-D-Glucose 6-phosphate + NAD+ <=> D-Glucono-1,5-lactone 6-phosphate + NADH + H+ (R10907, EC 1.1.1.363). Catalysed by glucose-6-phosphate 1-dehydrogenase: 126582218, 126583306, 126597283, G6PD2, 126612006, G6PD4.
(2) D-Glucono-1,5-lactone 6-phosphate => 6-Phospho-D-gluconate. D-Glucono-1,5-lactone 6-phosphate + H2O <=> 6-Phospho-D-gluconate (R02035, EC 3.1.1.31). Catalysed by 6-phosphogluconolactonase: 126608498.
(3) 6-Phospho-D-gluconate => D-Ribulose 5-phosphate. 6-Phospho-D-gluconate + NADP+ <=> D-Ribulose 5-phosphate + CO2 + NADPH + H+ (R01528, EC 1.1.1.44). Catalysed by 6-phosphogluconate dehydrogenase: LOC126582987 (126582987), LOC126598849 (126598849), LOC126611037 (126611037). Alternatively: 6-Phospho-D-gluconate + NAD+ <=> D-Ribulose 5-phosphate + CO2 + NADH + H+ (R10221, EC 1.1.1.343). Catalysed by 6-phosphogluconate dehydrogenase: LOC126582987, LOC126598849, LOC126611037.

## Pentose phosphate pathway (Pentose phosphate cycle) (module M00004, partly present)
(1) beta-D-Glucose 6-phosphate => D-Glucono-1,5-lactone 6-phosphate. Reaction R02736 (126582218, 126583306, 126597283, G6PD2, 126612006, G6PD4), as in step 1 of module M00006. Alternatively: Reaction R10907 (126582218, 126583306, 126597283, G6PD2, 126612006, G6PD4), as in step 1 of module M00006.
(2) D-Glucono-1,5-lactone 6-phosphate => 6-Phospho-D-gluconate. Reaction R02035 (126608498), as in step 2 of module M00006.
(3) 6-Phospho-D-gluconate => D-Ribulose 5-phosphate. Reaction R01528 (LOC126582987, LOC126598849, LOC126611037), as in step 3 of module M00006. Alternatively: Reaction R10221 (LOC126582987, LOC126598849, LOC126611037), as in step 3 of module M00006.
(4) D-Ribulose 5-phosphate <=> D-Xylulose 5-phosphate. Reaction R01529. No gene is listed for this step.
(5) From the product of step 3: D-Ribulose 5-phosphate <=> D-Ribose 5-phosphate. D-Ribose 5-phosphate <=> D-Ribulose 5-phosphate (R01056, EC 5.3.1.6). Catalysed by ribose 5-phosphate isomerase A: 126592686, RPI2 (126596883).
(6) D-Ribose 5-phosphate + D-Xylulose 5-phosphate <=> Sedoheptulose 7-phosphate + D-Glyceraldehyde 3-phosphate. Reaction R01641. No gene is listed for this step.
(7) Sedoheptulose 7-phosphate + D-Glyceraldehyde 3-phosphate <=> D-Erythrose 4-phosphate + D-Fructose 6-phosphate. Reaction R08575. No gene is listed for this step.
(8) D-Erythrose 4-phosphate + D-Xylulose 5-phosphate <=> D-Fructose 6-phosphate + D-Glyceraldehyde 3-phosphate. Reaction R01067. No gene is listed for this step.
(9) D-Fructose 6-phosphate <=> alpha-D-Glucose 6-phosphate. alpha-D-Glucose 6-phosphate <=> D-Fructose 6-phosphate (R13199, EC 5.3.1.9). Catalysed by glucose-6-phosphate isomerase: 126603892, 126605416, 126631052, 126633428.
(10) alpha-D-Glucose 6-phosphate <=> beta-D-Glucose 6-phosphate (R02739, EC 5.3.1.9). Catalysed by glucose-6-phosphate isomerase: 126603892, 126605416, 126631052, 126633428.

## Further reactions
D-Fructose 6-phosphate => D-Fructose 1,6-bisphosphate. ATP + D-Fructose 6-phosphate <=> ADP + D-Fructose 1,6-bisphosphate (R00756, EC 2.7.1.11). Catalysed by 6-phosphofructokinase 1: 126582276, 126596787, 126602511, 126605262, 126612089, PFK2 (126624437), PFK4 (126630157), 126632736, 126633175.
D-Fructose 1,6-bisphosphate <=> D-Glyceraldehyde 3-phosphate. D-Fructose 1,6-bisphosphate <=> Glycerone phosphate + D-Glyceraldehyde 3-phosphate (R01068, EC 4.1.2.13). Catalysed by fructose-bisphosphate aldolase, class I: 126584960, 126589583, 126590566, 126593510, 126593512, 126596507, 126599534, 126599535, 126607900, 126611826, 126614985, 126624687.
D-Ribose 5-phosphate <=> 5-Phospho-alpha-D-ribose 1-diphosphate. ATP + D-Ribose 5-phosphate <=> AMP + 5-Phospho-alpha-D-ribose 1-diphosphate (R01049, EC 2.7.6.1). Catalysed by ribose-phosphate pyrophosphokinase: 126609836, 126625717, 126628804.
D-Glyceraldehyde 3-phosphate => 3-Phospho-D-glycerate. D-Glyceraldehyde 3-phosphate + NADP+ + H2O <=> 3-Phospho-D-glycerate + NADPH + H+ (R01058, EC 1.2.1.9). Catalysed by glyceraldehyde-3-phosphate dehydrogenase (NADP+): 126603592, 126613986.
D-Fructose 6-phosphate <=> D-Fructose 1,6-bisphosphate. Diphosphate + D-Fructose 6-phosphate <=> Orthophosphate + D-Fructose 1,6-bisphosphate (R00764, EC 2.7.1.90). Catalysed by diphosphate-dependent phosphofructokinase: 126582240, 126586530, 126623948, 126626365.
D-Fructose 1,6-bisphosphate => D-Fructose 6-phosphate. D-Fructose 1,6-bisphosphate + H2O <=> D-Fructose 6-phosphate + Orthophosphate (R00762, EC 3.1.3.11). Catalysed by fructose-1,6-bisphosphatase I: 126586757, 126592908, 126604741, 126617885, 126624039, 126624706.
alpha-D-Glucose 6-phosphate <=> beta-D-Fructose 6-phosphate (R02740, EC 5.3.1.9). Catalysed by glucose-6-phosphate isomerase: 126603892, 126605416, 126631052, 126633428.
D-Gluconic acid => 6-Phospho-D-gluconate. ATP + D-Gluconic acid <=> ADP + 6-Phospho-D-gluconate (R01737, EC 2.7.1.12). Catalysed by gluconokinase: LOC126628718 (126628718), LOC126632957 (126632957).
D-Ribose <=> D-Ribose 5-phosphate. ATP + D-Ribose <=> ADP + D-Ribose 5-phosphate (R01051, EC 2.7.1.15). Catalysed by ribokinase: 126591034.
alpha-D-Ribose 1-phosphate <=> D-Ribose 5-phosphate (R01057, EC 5.4.2.2). Catalysed by phosphoglucomutase: LOC126606329 (126606329), LOC126623623 (126623623), LOC126629077 (126629077).
Deoxyribose <=> 2-Deoxy-D-ribose 5-phosphate. 2-Deoxy-D-ribose 5-phosphate + ADP <=> Deoxyribose + ATP (R02750, EC 2.7.1.15). Catalysed by ribokinase: 126591034.

## Modules complete in this genome
PRPP biosynthesis, ribose-5P => PRPP (M00005)
Pentose phosphate pathway, oxidative phase, glucose-6P => ribulose-5P (M00006)
Pentose phosphate pathway, non-oxidative phase, fructose-6P => ribose-5P (M00007)
